# Protein biosynthesis > aminoacyl-tRNA synthetase activities > proline-tRNA ligase

Organism: Eucalyptus grandis
Source: MapMan bin assignment (PLAZA 5.0)

Genes assigned to this bin (3):
- LOC104421463 (proline--tRNA ligase, cytoplasmic)
- LOC104448437 (proline--tRNA ligase, chloroplastic/mitochondrial)
- LOC104424617 (proline--tRNA ligase, cytoplasmic)

Identifier: 17.2.17
Parent bin: Protein biosynthesis > aminoacyl-tRNA synthetase activities
